Sphingolipid metabolism - Burkholderia oklahomensis EO147
KEGG pathway bok00600
Organism: Burkholderia oklahomensis EO147 (Prokaryotes > Bacteria > Betaproteobacteria > Burkholderia)
The steps and any description are KEGG's general ones. This genome's genes are matched to them by orthology.
Class: Metabolism > Lipid metabolism

## Reactions
- N-Acylsphingosine => Glucosylceramide. UDP-glucose + N-Acylsphingosine <=> UDP + Glucosylceramide (R01497, EC 2.4.1.80). Catalysed by ceramide glucosyltransferase: DM82_3505, DM82_2013.
- Sphingosine 1-phosphate => Ethanolamine phosphate. Sphingosine 1-phosphate <=> Ethanolamine phosphate + Hexadecenal (R06516, EC 4.1.2.27). Catalysed by sphinganine-1-phosphate aldolase: DM82_6343.
- Sphinganine 1-phosphate => Ethanolamine phosphate. Sphinganine 1-phosphate <=> Ethanolamine phosphate + Hexadecanal (R02464, EC 4.1.2.27). Catalysed by sphinganine-1-phosphate aldolase: DM82_6343.
- Digalactosylceramide => Galactosylceramide. Digalactosylceramide + H2O <=> Galactosylceramide + D-Galactose (R04019, EC 3.2.1.22). Catalysed by alpha-galactosidase: DM82_376.
- Gangliotriaosylceramide-II3 sulfate => Lactosylceramide sulfate. Gangliotriaosylceramide-II3 sulfate + H2O <=> Lactosylceramide sulfate + N-Acetyl-D-galactosamine (R12963, EC 3.2.1.52). Catalysed by hexosaminidase: chb (DM82_3714), DM82_365.
- Globoside => alpha-D-Galactosyl-(1->4)-beta-D-galactosyl-(1->4)-beta-D-glucosyl-(1<->1)-ceramide. alpha-D-Galactosyl-(1->4)-beta-D-galactosyl-(1->4)-beta-D-glucosyl-(1<->1)-ceramide + N-Acetyl-D-galactosamine <=> Globoside + H2O (R04184, EC 3.2.1.52). Catalysed by hexosaminidase: chb, DM82_365.
- alpha-D-Galactosyl-(1->4)-beta-D-galactosyl-(1->4)-beta-D-glucosyl-(1<->1)-ceramide => Lactosylceramide. alpha-D-Galactosyl-(1->4)-beta-D-galactosyl-(1->4)-beta-D-glucosyl-(1<->1)-ceramide + H2O <=> D-Galactose + Lactosylceramide (R03618, EC 3.2.1.22). Catalysed by alpha-galactosidase: DM82_376.
- N-Acetyl-D-galactosaminyl-(N-acetylneuraminyl)-D-galactosyl-D-glucosylceramide => GM3. N-Acetyl-D-galactosaminyl-(N-acetylneuraminyl)-D-galactosyl-D-glucosylceramide + H2O <=> GM3 + N-Acetyl-D-galactosamine (R04586, EC 3.2.1.52). Catalysed by hexosaminidase: chb, DM82_365.
- GA2 => Lactosylceramide. GA2 + H2O <=> Lactosylceramide + N-Acetyl-D-galactosamine (R03492, EC 3.2.1.52). Catalysed by hexosaminidase: chb, DM82_365.
